MapMan bin: Protein homeostasis > protein quality control > plastidial Hsp70 chaperone system > co-chaperone (Hsp40)
Species: Sorghum bicolor
Database: MapMan bin assignment (PLAZA 5.0)
Identifier: 19.1.4.2
Parent bin: Protein homeostasis > protein quality control > plastidial Hsp70 chaperone system

Genes assigned to this bin (3):
- LOC8056406 (chaperone protein DnaJ)
- LOC8064340 (chaperone protein dnaJ A6, chloroplastic)
- Sobic.001G452000
